L-arginine degradation via ADI pathway in Eubacterium maltosivorans

Class: Amino-acid degradation. Proteins placed by automatic annotation (unreviewed entries).

Sub-pathway: carbamoyl phosphate from L-arginine
Step 1 of 2: arginine deiminase (EC 3.5.3.6). Genes: arcA (CPZ25_015410, A0A4P9CAN0)
  L-arginine + H2O = L-citrulline + NH4(+) [RHEA:19597]
